TNF signaling pathway - Otolemur garnettii (small-eared galago)
KEGG pathway oga04668
Organism: Otolemur garnettii (small-eared galago) (Eukaryotes > Animals > Mammals > Primates)
Projected from a reference pathway through KEGG orthologs, so not all of it need apply to this organism.
Class: Environmental Information Processing > Signal transduction

## Interactions and regulation (reference wiring, genes placed by orthology)
- TNF activates TNFRSF1A.
- TNFRSF1A activates TRADD.
- TNFRSF1A dissociates from BAG4.
- TRAF2/TRAF5 activates MAP3K7, MAP3K14 and BIRC2/BIRC3/100951719 [BIRC2_3].
- BIRC2/BIRC3/100951719 [BIRC2_3] ubiquitinates RIPK1.
- RIPK1 activates IKBKG.
- MAP3K7 phosphorylates MAP2K4/MAP2K7, MAP2K3/MAP2K6 and IKBKB.
- MAP2K3/MAP2K6 phosphorylates MAPK14 group (MAPK14, MAPK13, MAPK11, MAPK12).
- MAPK14 group activates CEBPB.
- MAPK14 group acts indirectly on RPS6KA5/RPS6KA4.
- RPS6KA5/RPS6KA4 activates CREB1 group (CREB1, CREB3, CREB3L2, CREB3L3, CREB3L1, CREB3L4, ATF2, ATF4, CREB5, ATF6B).
- MAP2K4/MAP2K7 phosphorylates MAPK9/MAPK10/MAPK8.
- MAPK9/MAPK10/MAPK8 acts indirectly on JUN/FOS.
- IKBKB phosphorylates NFKBIA.
- NFKBIA dissociates from RELA/NFKB1.
- RELA/NFKB1 induces expression of CFLAR.
- CFLAR inhibits CASP8/CASP10.
- CASP8/CASP10 activates CASP7 and CASP3.
- MAP3K14 phosphorylates CHUK.
- MAP3K5 activates MAP2K4/MAP2K7.
- MAP3K8 activates MAP2K4/MAP2K7.
- MAP3K8 phosphorylates MAP2K1.
- MAP2K1 phosphorylates MAPK1/MAPK3.
- MAPK1/MAPK3 acts indirectly on RPS6KA5/RPS6KA4.
- RIPK1 binds RIPK3.
- RIPK3 phosphorylates MLKL.
- MLKL activates PGAM5.
- RIPK1 activates FADD by phosphorylation.
- FADD activates CASP8/CASP10.
- PGAM5 activates DNM1L by dephosphorylation.
- TNF/LTA activates TNFRSF1B.
- TNFRSF1B activates TRAF2 and DAB2IP.
- TNFRSF1B indirectly activates IRF1.
- TRAF2 activates PIK3CB group (PIK3CB, PIK3CD, PIK3CA, PIK3R1, PIK3R3, PIK3R2), MAP3K14 and BIRC2/BIRC3/100951719 [BIRC2_3].
- MAP3K14 phosphorylates IKBKG/IKBKB/CHUK.
- IKBKG/IKBKB/CHUK phosphorylates NFKBIA.
- PIK3CB group acts indirectly on AKT1/AKT3/AKT2 (phosphorylation).
- BIRC2/BIRC3/100951719 [BIRC2_3] activates RIPK1.
- RIPK1 activates MAP2K3.
- MAP2K3 phosphorylates MAPK14 group.
- DAB2IP acts indirectly on MAPK9/MAPK10/MAPK8.
- MAPK9/MAPK10/MAPK8 phosphorylates JUN.
- IRF1 induces expression of IFNB1.

## Genes
- PIK3CB (100947138): phosphatidylinositol 4,5-bisphosphate 3-kinase catalytic subunit beta isoform [K00922; EC 2.7.1.153]
- PIK3CD (100953367): phosphatidylinositol 4,5-bisphosphate 3-kinase catalytic subunit delta isoform [K00922; EC 2.7.1.153]
- PIK3CA (100954109): phosphatidylinositol 4,5-bisphosphate 3-kinase catalytic subunit alpha isoform [K00922; EC 2.7.1.153]
- 100952217: stromelysin-1 [K01394; EC 3.4.24.17]
- MMP9 (100942813): matrix metalloproteinase-9 [K01403; EC 3.4.24.35]
- CASP3 (100961435): caspase-3 [K02187; EC 3.4.22.56]
- FADD (100960309): FAS-associated death domain protein [K02373]
- NFKB1 (100951061): nuclear factor NF-kappa-B p105 subunit isoform X1 [K02580]
- PIK3R1 (100949858): phosphatidylinositol 3-kinase regulatory subunit alpha isoform X1 [K02649]
- PIK3R3 (100952580): phosphatidylinositol 3-kinase regulatory subunit gamma isoform X2 [K02649]
- PIK3R2 (100956838): phosphatidylinositol 3-kinase regulatory subunit beta isoform X1 [K02649]
- RIPK1 (100949124): receptor-interacting serine/threonine-protein kinase 1 [K02861; EC 2.7.11.1]
- TNF (100963613): tumor necrosis factor [K03156]
- TNFRSF1A (100955892): tumor necrosis factor receptor superfamily member 1A [K03158]
- TRADD (100952230): tumor necrosis factor receptor type 1-associated DEATH domain protein [K03171]
- TRAF1 (100959720): TNF receptor-associated factor 1 [K03172]
- TRAF2 (100966378): TNF receptor-associated factor 2 [K03173; EC 2.3.2.27]
- TRAF3 (100947925): TNF receptor-associated factor 3 isoform X1 [K03174]
- MAP2K1 (100959926): dual specificity mitogen-activated protein kinase kinase 1 [K04368; EC 2.7.12.2]
- MAPK1 (100951533): mitogen-activated protein kinase 1 [K04371; EC 2.7.11.24]
- MAPK3 (100957343): mitogen-activated protein kinase 3 [K04371; EC 2.7.11.24]
- ATF4 (100940993): cyclic AMP-dependent transcription factor ATF-4 [K04374]
- FOS (100953435): proto-oncogene c-Fos [K04379]
- FAS (100957582): tumor necrosis factor receptor superfamily member 6 [K04390]
- CASP7 (100942180): caspase-7 [K04397; EC 3.4.22.60]
- CASP8 (100965468): caspase-8 isoform X1 [K04398; EC 3.4.22.61]
- CASP10 (100965785): caspase-10 isoform X1 [K04400; EC 3.4.22.63]
- TAB1 (100949838): TGF-beta-activated kinase 1 and MAP3K7-binding protein 1 [K04403]
- TAB2 (100955970): TGF-beta-activated kinase 1 and MAP3K7-binding protein 2 [K04404]
- MAP3K8 (100953651): mitogen-activated protein kinase kinase kinase 8 [K04415; EC 2.7.11.25]
- MAP3K5 (100943232): mitogen-activated protein kinase kinase kinase 5 isoform X1 [K04426; EC 2.7.11.25]
- MAP3K7 (100962907): mitogen-activated protein kinase kinase kinase 7 isoform X1 [K04427; EC 2.7.11.25]
- MAP2K4 (100945898): dual specificity mitogen-activated protein kinase kinase 4 isoform X4 [K04430; EC 2.7.12.2]
- MAP2K7 (100966900): dual specificity mitogen-activated protein kinase kinase 7 isoform X4 [K04431; EC 2.7.12.2]
- MAP2K3 (100955929): dual specificity mitogen-activated protein kinase kinase 3 isoform X2 [K04432; EC 2.7.12.2]
- MAP2K6 (100962457): dual specificity mitogen-activated protein kinase kinase 6 [K04433; EC 2.7.12.2]
- MAPK9 (100957169): mitogen-activated protein kinase 9 isoform X1 [K04440; EC 2.7.11.24]
- MAPK10 (100960275): mitogen-activated protein kinase 10 isoform X1 [K04440; EC 2.7.11.24]
- MAPK8 (100967053): mitogen-activated protein kinase 8 isoform X1 [K04440; EC 2.7.11.24]
- MAPK14 (100956269): mitogen-activated protein kinase 14 isoform X1 [K04441; EC 2.7.11.24]
- MAPK13 (100957118): mitogen-activated protein kinase 13 [K04441; EC 2.7.11.24]
- MAPK11 (100963993): mitogen-activated protein kinase 11 isoform X2 [K04441; EC 2.7.11.24]
- MAPK12 (100964304): mitogen-activated protein kinase 12 [K04441; EC 2.7.11.24]
- RPS6KA5 (100964034): ribosomal protein S6 kinase alpha-5 [K04445; EC 2.7.11.1]
- JUN (100965098): transcription factor AP-1 [K04448]
- ATF2 (100966891): cyclic AMP-dependent transcription factor ATF-2 [K04450]
- AKT1 (100945977): RAC-alpha serine/threonine-protein kinase [K04456; EC 2.7.11.1]
- AKT3 (100955276): RAC-gamma serine/threonine-protein kinase [K04456; EC 2.7.11.1]
- AKT2 (100959825): RAC-beta serine/threonine-protein kinase isoform X1 [K04456; EC 2.7.11.1]
- MAP3K14 (100957606): mitogen-activated protein kinase kinase kinase 14 [K04466; EC 2.7.11.25]
- CHUK (100949554): inhibitor of nuclear factor kappa-B kinase subunit alpha isoform X1 [K04467; EC 2.7.11.10]
- IL1B (100944877): interleukin-1 beta [K04519]
- SOCS3 (100960974): suppressor of cytokine signaling 3 [K04696]
- CFLAR (100966424): CASP8 and FADD-like apoptosis regulator isoform X1 [K04724]
- XIAP (100951522): E3 ubiquitin-protein ligase XIAP [K04725; EC 2.3.2.27]
- NFKBIA (100947991): NF-kappa-B inhibitor alpha [K04734]
- RELA (100957990): transcription factor p65 isoform X3 [K04735]
- TNFRSF1B (100963314): tumor necrosis factor receptor superfamily member 1B isoform X1 [K05141]
- IL18R1 (100958196): interleukin-18 receptor 1 [K05173]
- IL6 (100949231): LOW QUALITY PROTEIN: interleukin-6 [K05405]
- IFNB1 (100959385): interferon beta [K05415]
- LIF (100951868): leukemia inhibitory factor isoform X2 [K05419]
- CSF2 (100958428): granulocyte-macrophage colony-stimulating factor [K05427]
- IL15 (100948308): interleukin-15 [K05433]
- VEGFD (100951253): vascular endothelial growth factor D [K05449]
- VEGFC (100967099): vascular endothelial growth factor C [K05449]
- CSF1 (100942777): macrophage colony-stimulating factor 1 [K05453]
- LTA (100963296): lymphotoxin-alpha [K05468]
- 100950823: C-X-C motif chemokine 1/2/3 [K05505]
- 100952509: C-X-C motif chemokine 1/2/3 [K05505]
- 100952827: C-X-C motif chemokine 1/2/3 [K05505]
- 100951772: C-X-C motif chemokine 5/6 [K05506]
- CX3CL1 (100945057): fractalkine isoform X2 [K05508]
- CREB1 (100964324): cyclic AMP-responsive element-binding protein 1 isoform X2 [K05870]
- JAG1 (100950090): protein jagged-1 [K06052]
- ADAM17 (100947870): LOW QUALITY PROTEIN: disintegrin and metalloproteinase domain-containing protein 17 [K06059; EC 3.4.24.86]
- ICAM1 (100964084): intercellular adhesion molecule 1 [K06490]
- SELE (100956677): E-selectin [K06494]
- VCAM1 (100960332): vascular cell adhesion protein 1 isoform X1 [K06527]
- IKBKB (100946157): inhibitor of nuclear factor kappa-B kinase subunit beta [K07209; EC 2.7.11.10]
- IKBKG (100958883): NF-kappa-B essential modulator isoform X1 [K07210]
- MMP14 (100957810): matrix metalloproteinase-14 [K07763; EC 3.4.24.80]
- CYLD (100961645): ubiquitin carboxyl-terminal hydrolase CYLD isoform X1 [K08601; EC 3.4.19.12]
- RIPK3 (100958984): receptor-interacting serine\/threonine-protein kinase 3 [K08847; EC 2.7.11.1]
- MLKL (100966577): mixed lineage kinase domain-like protein [K08849; EC 2.7.11.1]
- JUNB (100945813): transcription factor jun-B [K09028]
- CREB5 (100952718): cyclic AMP-responsive element-binding protein 5 isoform X1 [K09047]
- CREB3 (100941510): LOW QUALITY PROTEIN: cyclic AMP-responsive element-binding protein 3 [K09048]
- CREB3L2 (100951671): cyclic AMP-responsive element-binding protein 3-like protein 2 [K09048]
- CREB3L3 (100952085): cyclic AMP-responsive element-binding protein 3-like protein 3 isoform X1 [K09048]
- CREB3L1 (100955062): cyclic AMP-responsive element-binding protein 3-like protein 1 [K09048]
- CREB3L4 (100966324): cyclic AMP-responsive element-binding protein 3-like protein 4 [K09048]
- ATF6B (100951769): cyclic AMP-dependent transcription factor ATF-6 beta isoform X2 [K09049]
- BCL3 (100954974): B-cell CLL/lymphoma 3 protein [K09258]
- IRF1 (100956015): interferon regulatory factor 1 [K09444]
- BAG4 (100963007): BAG family molecular chaperone regulator 4 isoform X1 [K09558]
- TRAF5 (100957799): TNF receptor-associated factor 5 [K09849]
- CEBPB (100952496): CCAAT/enhancer-binding protein beta [K10048]
- NOD2 (100961327): nucleotide-binding oligomerization domain-containing protein 2 [K10165]
- TNFAIP3 (100941032): tumor necrosis factor alpha-induced protein 3 [K11859; EC 3.4.19.12]
- PTGS2 (100944482): prostaglandin G/H synthase 2 [K11987; EC 1.14.99.1]
- CCL5 (100957034): C-C motif chemokine 5 [K12499]
- CXCL10 (100948306): C-X-C motif chemokine 10 [K12671]
- TAB3 (100956190): TGF-beta-activated kinase 1 and MAP3K7-binding protein 3 [K12793]
- 100951799: C-C motif chemokine 2 [K14624]
- 100952119: C-C motif chemokine 2 [K14624]
- CCL20 (100955938): C-C motif chemokine 20 [K14625]
- PGAM5 (100947787): serine\/threonine-protein phosphatase PGAM5, mitochondrial isoform X1 [K15637; EC 3.1.3.16]
- BIRC2 (100950019): baculoviral IAP repeat-containing protein 2 [K16060]
- BIRC3 (100951387): baculoviral IAP repeat-containing protein 3 [K16060]
- 100951719: baculoviral IAP repeat-containing protein 2/3 [K16060]
- EDN1 (100961421): endothelin-1 [K16366]
- RPS6KA4 (100941075): ribosomal protein S6 kinase alpha-4 isoform X1 [K16510; EC 2.7.11.1]
- DNM1L (100952626): dynamin-1-like protein [K17065; EC 3.6.5.5]
- DAB2IP (100962130): disabled homolog 2-interacting protein isoform X1 [K19901]
- FRMD8 (100952975): FERM domain-containing protein 8 [K23972]
